Pathway: Protein processing in endoplasmic reticulum - Thermococcus thioreducens
KEGG pathway ttd04141
Organism: Thermococcus thioreducens (Prokaryotes > Archaea > Methanobacteriota > Thermococcus)
Derived from the reference map by orthology, which does not show that the pathway is active here.
Only part of this genome's gene assignments is listed here.
Class: Genetic Information Processing > Folding, sorting and degradation

Genes
- A3L14_03305: translation initiation factor IF-2 subunit alpha [K03237]
- secE (A3L14_03630): protein transport protein SEC61 subunit gamma and related proteins [K07342]
